Target: ANKRD33
Organism: Homo sapiens
Evidence: text mining, prediction, high-throughput screens or automatic expansion of pathway diagrams; not curated as such by hand
Identifier: Q7Z3H0
Protein name: Photoreceptor ankyrin repeat protein

Text-mined or predicted regulation:
Transcription factors without a cited paper, each regulates transcription of ANKRD33: CEBPA, CTCF, EGR1, ESR1, ETS1, FOS, GATA2, HNF4A, PRDM14, TFAP2C, ZNF263 [PAZAR, DoRothEA confidence D]; HINFP, IRF9, ZNF589, ZNF644, ZNF83 [ReMap, DoRothEA confidence D]

Intercellular roles and location: intracellular, transmembrane